Purine nucleoside salvage in Callorhinchus milii

Class: Purine metabolism. Proteins placed by automatic annotation (unreviewed entries).

Member: purine-nucleoside phosphorylase (EC 2.4.2.1). Genes: ENSCMIG00000012369.1 (A0A4W3ILW7)
  guanosine + phosphate = alpha-D-ribose 1-phosphate + guanine [RHEA:13233]
  inosine + phosphate = alpha-D-ribose 1-phosphate + hypoxanthine [RHEA:27646]
  2'-deoxyguanosine + phosphate = 2-deoxy-alpha-D-ribose 1-phosphate + guanine [RHEA:27738]
  2'-deoxyinosine + phosphate = 2-deoxy-alpha-D-ribose 1-phosphate + hypoxanthine [RHEA:27750]
Member: purine-nucleoside phosphorylase (EC 2.4.2.1). Genes: V9KZ17
  guanosine + phosphate = alpha-D-ribose 1-phosphate + guanine [RHEA:13233]
  inosine + phosphate = alpha-D-ribose 1-phosphate + hypoxanthine [RHEA:27646]
  2'-deoxyinosine + phosphate = 2-deoxy-alpha-D-ribose 1-phosphate + hypoxanthine [RHEA:27750]
  2'-deoxyguanosine + phosphate = 2-deoxy-alpha-D-ribose 1-phosphate + guanine [RHEA:27738]
Member: purine-nucleoside phosphorylase (EC 2.4.2.1). Genes: V9L305, ENSCMIG00000012369.1 (A0A4W3IE05)
  inosine + phosphate = alpha-D-ribose 1-phosphate + hypoxanthine [RHEA:27646]
  guanosine + phosphate = alpha-D-ribose 1-phosphate + guanine [RHEA:13233]
  2'-deoxyguanosine + phosphate = 2-deoxy-alpha-D-ribose 1-phosphate + guanine [RHEA:27738]
  2'-deoxyinosine + phosphate = 2-deoxy-alpha-D-ribose 1-phosphate + hypoxanthine [RHEA:27750]
Member: purine-nucleoside phosphorylase (EC 2.4.2.1). Genes: ENSCMIG00000012369.1 (A0A4W3IHS4)
  inosine + phosphate = alpha-D-ribose 1-phosphate + hypoxanthine [RHEA:27646]
  guanosine + phosphate = alpha-D-ribose 1-phosphate + guanine [RHEA:13233]
  2'-deoxyinosine + phosphate = 2-deoxy-alpha-D-ribose 1-phosphate + hypoxanthine [RHEA:27750]
  2'-deoxyguanosine + phosphate = 2-deoxy-alpha-D-ribose 1-phosphate + guanine [RHEA:27738]
Other members. Genes: pnp4a (A0A4W3H6U1)
